Organism: Colletotrichum sojae. Proteins placed by automatic annotation (unreviewed entries).

Member: galactokinase (EC 2.7.1.6). Genes: CSOJ01_08813 (A0A8H6MSD8)
  alpha-D-galactose + ATP = alpha-D-galactose 1-phosphate + ADP + H(+) [RHEA:13553]
Member: UDP-glucose--hexose-1-phosphate uridylyltransferase (EC 2.7.7.12). Genes: CSOJ01_08450 (A0A8H6J5T4)
  alpha-D-galactose 1-phosphate + UDP-alpha-D-glucose = alpha-D-glucose 1-phosphate + UDP-alpha-D-galactose [RHEA:13989]

Pathway: galactose metabolism (carbohydrate metabolism) in Colletotrichum sojae.
